C4 acid pathway in Mikania micrantha

Class: Photosynthesis. Proteins placed by automatic annotation (unreviewed entries).

Member: alanine--glyoxylate transaminase (EC 2.6.1.44); glycine transaminase (EC 2.6.1.4). Genes: E3N88_37350 (A0A5N6LQW8)
  glyoxylate + L-alanine = glycine + pyruvate [RHEA:24248]
  glycine + 2-oxoglutarate = glyoxylate + L-glutamate [RHEA:14089]
Other members. Genes: E3N88_41014 (A0A5N6LPC3), E3N88_21506 (A0A5N6NLV5)
